Biosynthesis of type II polyketide products in Kytococcus schroeteri
Subsystem of 138300.6 (emmamglass/ProbioticsAndWomensHealth), a genome-scale metabolic model of Kytococcus schroeteri. It holds 3 reactions and 2 genes.
The model file names no subsystems; reactions are grouped by the subsystem or pathway that their identifiers have in BiGG, VMH, KEGG or MetaCyc, so a group may be only a fragment of its pathway.
Identifiers like sdx:C4B68_38785 are KEGG genes, often of other species, which seem to stand in for this genome's matching genes.

1. R09354
   Plicamycin -> 4'-keto-mithramycin + 2 H+  (cytosol)
   Genes: ag:CAK50787

2. R09307
   (S)-Hemiketal -> (S)-4-(3'-acetyl-5'-hydroxy-4'-oxo-1',4'-dihydronapthalen-2'-yl)-3-hydroxybutanoate  (cytosol)
   Genes: sdx:C4B68_38785

3. R09308, EC 4.2.1.-
   (S)-Hemiketal -> (S)-DNPA + H2O  (cytosol)
   Genes: sdx:C4B68_38785